RNA processing > ribonuclease activities
Digitaria exilis, MapMan bin assignment (PLAZA 5.0)

Identifier: 16.6
Parent bin: RNA processing
Child terms with annotated genes: RNA processing > ribonuclease activities > endoribonuclease (RNase Z) (9); RNA processing > ribonuclease activities > protein-only ribonuclease (RNase P) (6); RNA processing > ribonuclease activities > RNA-dependent RNase P complex (23)

RNA processing > ribonuclease activities > endoribonuclease (RNase Z) (9):
- Dexi1A01G0009100
- Dexi1A01G0011400
- Dexi1B01G0008280
- Dexi1B01G0008810
- Dexi1B01G0010790
- Dexi2A01G0021210
- Dexi2B01G0019840
- Dexi5A01G0000690
- Dexi5B01G0000670

RNA processing > ribonuclease activities > protein-only ribonuclease (RNase P) (6):
- Dexi1A01G0011870
- Dexi1B01G0011310
- Dexi5B01G0039690
- Dexi7B01G0024740
- Dexi5A01G0040020
- Dexi7A01G0024210

RNA processing > ribonuclease activities > RNA-dependent RNase P complex (23):
Dexi8A01G0004260, Dexi3A01G0021200, Dexi9B01G0046620, Dexi5A01G0024900, Dexi9A01G0009700, Dexi5B01G0017020, Dexi8B01G0003630, Dexi5B01G0025130, Dexi2B01G0023390, Dexi9B01G0009330, Dexi2A01G0034480, Dexi9B01G0045410, Dexi5A01G0016700, Dexi4A01G0021380, Dexi3B01G0021780, Dexi9A01G0047210, Dexi1A01G0005920, Dexi4B01G0020760, Dexi7A01G0002310, Dexi2B01G0033170, Dexi1B01G0005610, Dexi9A01G0046110, Dexi7B01G0003150
